# Mycolic acid biosynthesis - Flavobacterium soyae
KEGG pathway fsf00074
Organism: Flavobacterium soyae (Prokaryotes > Bacteria > Bacteroidota > Flavobacterium)
Genes are placed on KEGG's reference pathway by orthology. The organism may not use every step.
Only part of this genome's gene assignments is listed here.
Class: Metabolism > Lipid metabolism

[Reactions]
* Malonyl-CoA + Acyl-carrier protein => Malonyl-[acyl-carrier protein]. Malonyl-CoA + Acyl-carrier protein <=> CoA + Malonyl-[acyl-carrier protein] (R01626, EC 2.3.1.39). Catalysed by [acyl-carrier-protein] S-malonyltransferase: fabD (AABD74_08485).
